A KEGG organism pathway
Organism: Deferribacter desulfuricans (Prokaryotes > Bacteria > Deferribacterota > Deferribacter)
The steps and any description are KEGG's general ones. This genome's genes are matched to them by orthology.

[Reaction sequence 1]
(1) alpha-D-Glucose => alpha-D-Glucose 6-phosphate. ATP + alpha-D-Glucose <=> ADP + alpha-D-Glucose 6-phosphate (R01786, EC 2.7.1.2). Catalysed by glucokinase: glcK (DEFDS_1337).
(2) alpha-D-Glucose 6-phosphate <=> D-Fructose 6-phosphate (R13199, EC 5.3.1.9). Catalysed by glucose-6-phosphate isomerase: pgi (DEFDS_1026).
(3) D-Fructose 6-phosphate => D-Fructose 1,6-bisphosphate. ATP + D-Fructose 6-phosphate <=> ADP + D-Fructose 1,6-bisphosphate (R00756, EC 2.7.1.11). Catalysed by 6-phosphofructokinase 1: DEFDS_0940.
(4) D-Fructose 1,6-bisphosphate <=> Glycerone phosphate + D-Glyceraldehyde 3-phosphate (R01068, EC 4.1.2.13). Catalysed by fructose-bisphosphate aldolase, class II: fbaA (DEFDS_0062).
(5) Glycerone phosphate <=> D-Glyceraldehyde 3-phosphate. D-Glyceraldehyde 3-phosphate <=> Glycerone phosphate (R01015, EC 5.3.1.1). Catalysed by triosephosphate isomerase (TIM): tpiA (DEFDS_0129).
(6) D-Glyceraldehyde 3-phosphate <=> 3-Phospho-D-glyceroyl phosphate. D-Glyceraldehyde 3-phosphate + Orthophosphate + NAD+ <=> 3-Phospho-D-glyceroyl phosphate + NADH + H+ (R01061, EC 1.2.1.12). Catalysed by glyceraldehyde 3-phosphate dehydrogenase (phosphorylating): DEFDS_1893.
(7) 3-Phospho-D-glyceroyl phosphate <=> 3-Phospho-D-glycerate. ATP + 3-Phospho-D-glycerate <=> ADP + 3-Phospho-D-glyceroyl phosphate (R01512, EC 2.7.2.3). Catalysed by phosphoglycerate kinase: pgk (DEFDS_1892).
(8) 3-Phospho-D-glycerate <=> 2-Phospho-D-glycerate. 2-Phospho-D-glycerate <=> 3-Phospho-D-glycerate (R01518, EC 5.4.2.12). Catalysed by 2,3-bisphosphoglycerate-independent phosphoglycerate mutase: DEFDS_1896; 2,3-bisphosphoglycerate-independent phosphoglycerate mutase: DEFDS_1177.
(9) 2-Phospho-D-glycerate <=> Phosphoenolpyruvate. 2-Phospho-D-glycerate <=> Phosphoenolpyruvate + H2O (R00658, EC 4.2.1.11). Catalysed by enolase 1/2/3: eno (DEFDS_0201).
(10) Phosphoenolpyruvate => Pyruvate. ATP + Pyruvate <=> ADP + Phosphoenolpyruvate (R00200, EC 2.7.1.40). Catalysed by pyruvate kinase: DEFDS_1355.

[Reaction sequence 2]
(1) Oxaloacetate => Phosphoenolpyruvate. ATP + Oxaloacetate <=> ADP + Phosphoenolpyruvate + CO2 (R00341, EC 4.1.1.49). Catalysed by phosphoenolpyruvate carboxykinase (ATP): pckA (DEFDS_1461).
(2) Phosphoenolpyruvate <=> 2-Phospho-D-glycerate. Reaction R00658 (eno), as in step 9 of reaction sequence 1.
(3) 2-Phospho-D-glycerate <=> 3-Phospho-D-glycerate. Reaction R01518 (DEFDS_1896, DEFDS_1177), as in step 8 of reaction sequence 1.
(4) 3-Phospho-D-glycerate <=> 3-Phospho-D-glyceroyl phosphate. Reaction R01512 (pgk), as in step 7 of reaction sequence 1.
(5) 3-Phospho-D-glyceroyl phosphate <=> D-Glyceraldehyde 3-phosphate. Reaction R01061 (DEFDS_1893), as in step 6 of reaction sequence 1.
(6) D-Glyceraldehyde 3-phosphate <=> Glycerone phosphate. Reaction R01015 (tpiA), as in step 5 of reaction sequence 1.
(7) Glycerone phosphate + D-Glyceraldehyde 3-phosphate <=> D-Fructose 1,6-bisphosphate. Reaction R01068 (fbaA), as in step 4 of reaction sequence 1.
(8) D-Fructose 1,6-bisphosphate => D-Fructose 6-phosphate. D-Fructose 1,6-bisphosphate + H2O <=> D-Fructose 6-phosphate + Orthophosphate (R00762, EC 3.1.3.11). Catalysed by fructose-1,6-bisphosphatase I: DEFDS_1408.

[Further reactions]
  Pyruvate <=> Acetyl-CoA. 2 Reduced ferredoxin + Acetyl-CoA + CO2 + 2 H+ <=> 2 Oxidized ferredoxin + Pyruvate + CoA (R01196, EC 1.2.7.1, 1.2.7.11). Catalysed by 2-oxoglutarate/2-oxoacid ferredoxin oxidoreductase subunit alpha: DEFDS_0634, DEFDS_0923, DEFDS_0805; 2-oxoglutarate/2-oxoacid ferredoxin oxidoreductase subunit beta: DEFDS_0635, DEFDS_0924, DEFDS_0804; pyruvate-ferredoxin/flavodoxin oxidoreductase: DEFDS_0568.
  Enzyme N6-(dihydrolipoyl)lysine <=> Enzyme N6-(lipoyl)lysine. Enzyme N6-(dihydrolipoyl)lysine + NAD+ <=> Enzyme N6-(lipoyl)lysine + NADH + H+ (R07618, EC 1.8.1.4). Catalysed by dihydrolipoyl dehydrogenase: DEFDS_1513.
  beta-D-Glucose => beta-D-Glucose 6-phosphate. ATP + beta-D-Glucose <=> ADP + beta-D-Glucose 6-phosphate (R01600, EC 2.7.1.2). Catalysed by glucokinase: glcK.
  alpha-D-Glucose 6-phosphate <=> beta-D-Glucose 6-phosphate (R02739, EC 5.3.1.9). Catalysed by glucose-6-phosphate isomerase: pgi.
  alpha-D-Glucose 6-phosphate <=> beta-D-Fructose 6-phosphate (R02740, EC 5.3.1.9). Catalysed by glucose-6-phosphate isomerase: pgi.
  Pyruvate <=> Phosphoenolpyruvate. ATP + Pyruvate + Orthophosphate <=> AMP + Phosphoenolpyruvate + Diphosphate (R00206, EC 2.7.9.1). Catalysed by pyruvate, orthophosphate dikinase: ppdK (DEFDS_0235).
  Acetate => Acetyl-CoA. ATP + Acetate + CoA <=> AMP + Diphosphate + Acetyl-CoA (R00235, EC 6.2.1.1). Catalysed by acetyl-CoA synthetase: DEFDS_2074, acs (DEFDS_0854).
  Ethanol <=> Acetaldehyde. Ethanol + NAD+ <=> Acetaldehyde + NADH + H+ (R00754, EC 1.1.1.1). Catalysed by alcohol dehydrogenase: DEFDS_0763; alcohol dehydrogenase, propanol-preferring: DEFDS_1932.
  D-Glucose 1-phosphate <=> alpha-D-Glucose 6-phosphate (R00959, EC 5.4.2.2). Catalysed by phosphomannomutase / phosphoglucomutase: DEFDS_0735.

The pathway described above: Glycolysis / Gluconeogenesis - Deferribacter desulfuricans
KEGG pathway ddf00010
Class: Metabolism > Carbohydrate metabolism

[Modules complete in this genome]
  Glycolysis, core module involving three-carbon compounds (M00002)
  Gluconeogenesis, oxaloacetate => fructose-6P (M00003)
  Glycolysis (Embden-Meyerhof pathway), glucose => pyruvate (M00001)
  Pyruvate oxidation, pyruvate => acetyl-CoA (M00307)
